XMP biosynthesis via de novo pathway in Anopheles melas

Class: Purine metabolism. Proteins placed by automatic annotation (unreviewed entries).

Sub-pathway: XMP from IMP
Step 1 of 1: IMP dehydrogenase (EC 1.1.1.205). Genes: AMEC001697 (A0A182TG37), AMEC005918 (A0A182TPA4)
  IMP + NAD(+) + H2O = XMP + NADH + H(+) [RHEA:11708]
